Acetyl-CoA biosynthesis in Pontibacillus chungwhensis BH030062

Class: Metabolic intermediate biosynthesis. Proteins placed by automatic annotation (unreviewed entries).

Sub-pathway: acetyl-CoA from acetate
Step 1 of 2: acetate kinase (EC 2.7.2.1). Genes: ackA (N780_06260, A0A0A2V8V6)
  acetate + ATP = acetyl phosphate + ADP [RHEA:11352]
